Organism: Oryza alta
Source: MapMan bin assignment (PLAZA 5.0)

Genes assigned to this bin (4):
GWHGAZTO027581, GWHGAZTO041222, GWHGAZTO053282, GWHGAZTO077437

MapMan bin: Protein translocation > chloroplast > thylakoid membrane SRP insertion system > membrane insertase (ALB3/ALB4)
Identifier: 23.1.7.5
Parent bin: Protein translocation > chloroplast > thylakoid membrane SRP insertion system
